Vesicle trafficking > endocytic trafficking > ESCRT-mediated sorting > ESCRT-III complex > associated component FREE1
Solanum lycopersicum, MapMan bin assignment (PLAZA 5.0)

Identifier: 22.4.1.3.7
Parent bin: Vesicle trafficking > endocytic trafficking > ESCRT-mediated sorting > ESCRT-III complex

Genes assigned to this bin (2):
- Solyc02g062000.4
- LOC101268468 (protein FREE1)
